Molybdopterin biosynthesis in Plasmodiophora brassicae

Class: Cofactor biosynthesis. Proteins placed by automatic annotation (unreviewed entries).

Member: molybdopterin molybdotransferase (EC 2.10.1.1); molybdopterin adenylyltransferase (EC 2.7.7.75). Genes: PBRA_005525 (A0A0G4INV4)
  adenylyl-molybdopterin + molybdate = Mo-molybdopterin + AMP + H(+) [RHEA:35047]
  molybdopterin + ATP + H(+) = adenylyl-molybdopterin + diphosphate [RHEA:31331]
Member: GTP 3',8-cyclase (EC 4.1.99.22). Genes: PBRA_004197 (A0A0G4IJQ6)
  GTP + AH2 + S-adenosyl-L-methionine = (8S)-3',8-cyclo-7,8-dihydroguanosine 5'-triphosphate + 5'-deoxyadenosine + L-methionine + A + H(+) [RHEA:49576]
Member: cyclic pyranopterin monophosphate synthase (EC 4.6.1.17). Genes: PBRA_004196 (A0A0G4IK33)
  (8S)-3',8-cyclo-7,8-dihydroguanosine 5'-triphosphate = cyclic pyranopterin phosphate + diphosphate [RHEA:49580]
